Histidine metabolism in Deinococcus murrayi DSM 11303
Subsystem of EMBL GEMs Deinococcus murrayi DSM 11303, a genome-scale metabolic model of Deinococcus murrayi DSM 11303. It holds 13 reactions and 13 genes.
The model file names no subsystems; reactions are grouped by the subsystem or pathway that their identifiers have in BiGG, VMH, KEGG or MetaCyc, so a group may be only a fragment of its pathway.

- 1-(5-Phosphoribosyl)-5-[(5-phosphoribosylamino)methylideneamino]imidazole-4-carboxamide ⇌ 5-[(5-phospho-1-deoxyribulos-1-ylamino)methylideneamino]-1-(5-phosphoribosyl)imidazole-4-carboxamide in the cytosol. 1-(5-phosphoribosyl)-5-[(5-phosphoribosylamino)methylideneamino)imidazole-4-carboxamide isomerase (EC 5.3.1.16), encoded by WP_027459627.1.
- L-Glutamine + 5-[(5-phospho-1-deoxyribulos-1-ylamino)methylideneamino]-1-(5-phosphoribosyl)imidazole-4-carboxamide → 5-Amino-1-(5-Phospho-D-ribosyl)imidazole-4-carboxamide + D-erythro-1-(Imidazol-4-yl)glycerol 3-phosphate + L-Glutamate + H+ in the cytosol. Imidazole-glycerol-3-phosphate synthase (EC 4.1.3.-), encoded by WP_027460845.1 or WP_027460942.1 or (WP_027460845.1 and WP_027460942.1).
- D-erythro-1-(Imidazol-4-yl)glycerol 3-phosphate → H2O + 3-(Imidazol-4-yl)-2-oxopropyl phosphate in the cytosol. Imidazoleglycerol-phosphate dehydratase (EC 4.2.1.19), encoded by WP_027460943.1.
- L-Glutamate + 3-(Imidazol-4-yl)-2-oxopropyl phosphate → 2-Oxoglutarate + L-Histidinol phosphate in the cytosol. Histidinol-phosphate transaminase (EC 2.6.1.9), encoded by WP_051363630.1.
- H2O + L-Histidinol phosphate → L-Histidinol + Phosphate in the cytosol. Histidinol-phosphatase (EC 3.1.3.15), encoded by WP_027461056.1 or WP_084542960.1.
- H2O + L-Histidinol + 2 NAD+ → 3 H+ + L-Histidine + 2 NADH in the cytosol. Histidinol dehydrogenase (EC 1.1.1.23), encoded by WP_034407885.1.
- L-Histidine → Ammonium + Urocanate in the cytosol. Histidase r (EC 4.3.1.3), encoded by WP_027459601.1.
- H2O + Urocanate → 4-Imidazolone-5-propanoate in the cytosol. Urocanase (EC 4.2.1.49), encoded by WP_027461177.1.
- H2O + 4-Imidazolone-5-propanoate → N-Formimino-L-glutamate in the cytosol. 4 Imidazolone 5 propanoate propionase, no gene assigned.
- H2O + N-Formimino-L-glutamate → L-Glutamate + Formamide in the cytosol. N Formimino L glutamate formiminohydrolase, no gene assigned.
- ATP + Alpha-D-Ribose 5-phosphate ⇌ AMP + H+ + 5-Phospho-alpha-D-ribose 1-diphosphate in the cytosol. Phosphoribosylpyrophosphate synthetase (EC 2.7.6.1), encoded by WP_027459475.1.
- ATP + 5-Phospho-alpha-D-ribose 1-diphosphate → Diphosphate + 1-(5-Phosphoribosyl)-ATP in the cytosol. ATP phosphoribosyltransferase (EC 2.4.2.17), encoded by WP_027461088.1.
- H2O + 1-(5-Phosphoribosyl)-ATP → H+ + Diphosphate + 1-(5-Phosphoribosyl)-AMP in the cytosol. Phosphoribosyl-ATP pyrophosphatase (EC 3.6.1.31), encoded by WP_027460844.1.

Genes: WP_027461088.1, WP_027459601.1, WP_034407885.1, WP_027461056.1, WP_084542960.1, WP_051363630.1, WP_027460845.1, WP_027460942.1, WP_027460943.1, WP_027460844.1, WP_027459627.1, WP_027459475.1, WP_027461177.1